Organism: Convivina intestini. Proteins placed by automatic annotation (unreviewed entries).

Sub-pathway: 5,6,7,8-tetrahydrofolate from 7,8-dihydrofolate
Step 1 of 1: dihydrofolate reductase (EC 1.5.1.3). Genes: C7384_101108 (A0A2U1DET8)
  (6S)-5,6,7,8-tetrahydrofolate + NADP(+) = 7,8-dihydrofolate + NADPH + H(+) [RHEA:15009]

Pathway: tetrahydrofolate biosynthesis (cofactor biosynthesis) in Convivina intestini.
